Organism: Spirodela polyrhiza
Source: MapMan bin assignment (PLAZA 5.0)

Genes assigned to this bin (2):
- Spipo14G0000600
- Spipo18G0023100

MapMan bin: Protein biosynthesis > organelle machinery > peptide deformylation > formylmethionine deformylase (PDF)
Identifier: 17.7.6.1
Parent bin: Protein biosynthesis > organelle machinery > peptide deformylation
